Aromatic Compound degradation in Erythrobacter flavus VG1
Subsystem of EMBL GEMs Erythrobacter flavus VG1, a genome-scale metabolic model of Erythrobacter flavus VG1. It holds 5 reactions and 3 genes.
The model file names no subsystems; reactions are grouped by the subsystem or pathway that their identifiers have in BiGG, VMH, KEGG or MetaCyc, so a group may be only a fragment of its pathway.

1. Benzoylsuccinyl-CoA thiolase (BSCT)
   CoA + 4 H+ + O-Succinylbenzoyl-CoA <-> Succinyl-CoA + Benzoyl-CoA  (cytosol)

2. Succinyl:benzoate CoA transferase (SUCBZT1)
   4 H+ + Succinyl-CoA + Benzoate <-> Succinate + Benzoyl-CoA  (cytosol)

3. Benzyl alcohol dehydrogenase (BZALDH), EC 1.1.1.90
   NAD+ + Benzyl alcohol <-> H+ + NADH + Benzaldehyde  (cytosol)
   Genes: ACYX4I_RS06975 [WP_067500327_1]

4. Benzaldehyde dehydrogenase (BZDH), EC 1.2.1.29
   H2O + NAD+ + Benzaldehyde -> 2 H+ + NADH + Benzoate  (cytosol)
   Genes: WP_010412709.1 or WP_094062769.1

5. VNDH 2 (VNDH_2), EC 1.2.1.64
   H2O + NAD+ + 4-Hydroxybenzaldehyde -> 4-Hydroxybenzoate + 2 H+ + NADH  (cytosol)
   Genes: WP_094062769.1